RrC10414_p1 targets
Raphanus raphanistrum, PlantRegMap

Method: promoter scan with the factor's binding motif, no further support

Genes with the motif in their promoter (1133):
RrC1004_p1, RrC10094_p1, RrC1017_p3, RrC10181_p3, RrC10253_p1, RrC10253_p2, RrC102_p17, RrC10310_p1, RrC10324_p1, RrC10330_p1, RrC1039_p5, RrC10420_p1, RrC1043_p1, RrC10449_p1, RrC1046_p3, RrC10564_p1, RrC10568_p1, RrC10571_p1, RrC10594_p1, RrC105_p8, RrC106_p4, RrC10700_p2, RrC1070_p3, RrC10727_p1, RrC10746_p3,
RrC10750_p1, RrC1075_p2, RrC1075_p3, RrC10785_p3, RrC1078_p9, RrC10792_p1, RrC107_p5, RrC10802_p1, RrC10826_p1, RrC10828_p1, RrC10921_p2, RrC1096_p5, RrC10998_p1, RrC10998_p2, RrC109_p4, RrC1100_p1, RrC1108_p2, RrC1108_p3, RrC11167_p1, RrC11186_p1, RrC1118_p6, RrC1120_p6, RrC11254_p1, RrC11272_p1, RrC11275_p1,
RrC1127_p2, RrC11283_p1, RrC11284_p1, RrC11308_p1, RrC11310_p1, RrC11347_p2, RrC1136_p9, RrC1139_p2, RrC1148_p2, RrC1148_p3, RrC1151_p3, RrC1153_p4, RrC115_p12, RrC1162_p4, RrC11691_p1, RrC11712_p1, RrC11712_p2, RrC1175_p2, RrC11821_p2, RrC11827_p3, RrC11839_p1, RrC11872_p2, RrC11908_p2, RrC1191_p1, RrC1191_p2,
RrC11941_p2, RrC11946_p1, RrC11961_p2, RrC1197_p4, RrC11986_p2, RrC1200_p1, RrC1200_p2, RrC12028_p2, RrC1211_p2, RrC12165_p1, RrC121_p2, RrC12224_p1, RrC12232_p1, RrC12240_p1, RrC12269_p1, RrC12292_p1, RrC12298_p2, RrC1231_p2, RrC1234_p4, RrC12379_p1, RrC12395_p2, RrC123_p3, RrC12402_p1, RrC12402_p2, RrC1249_p3,
RrC124_p7, RrC12528_p1, RrC1253_p2, RrC12547_p1, RrC12591_p1, RrC125_p4, RrC12626_p2, RrC1267_p5, RrC1267_p6, RrC126_p4, RrC126_p5, RrC12701_p1, RrC12749_p1, RrC12778_p1, RrC127_p7, RrC12800_p1, RrC12803_p1, RrC1280_p5, RrC1282_p9, RrC1283_p6, RrC1284_p5, RrC1284_p6, RrC1288_p3, RrC1289_p2, RrC12938_p2,
RrC12943_p1, RrC13016_p1, RrC1303_p4, RrC13042_p1, RrC13059_p1, RrC1305_p2, RrC1305_p4, RrC13074_p3, RrC1308_p5, RrC1312_p1, RrC1313_p1, RrC13185_p1, RrC13198_p1, RrC1319_p3, RrC13310_p1, RrC1333_p2, RrC13371_p1, RrC1340_p3, RrC13472_p3, RrC1349_p5, RrC13502_p1, RrC13522_p2, RrC1353_p3, RrC1364_p1, RrC13653_p2,
RrC13660_p2, RrC13660_p3, RrC1366_p3, RrC1366_p6, RrC1369_p2, RrC1371_p2, RrC13815_p1, RrC13825_p2, RrC13835_p1, RrC1384_p2, RrC13874_p1, RrC1389_p5, RrC13950_p1, RrC13_p2, RrC14003_p2, RrC1403_p5, RrC1404_p2, RrC14190_p1, RrC141_p12, RrC1420_p7, RrC1428_p3, RrC14419_p1, RrC14447_p2, RrC14461_p2, RrC14523_p1,
RrC1458_p2, RrC14615_p1, RrC1479_p4, RrC1479_p5, RrC14838_p1, RrC1484_p4, RrC14889_p2, RrC14890_p1, RrC14897_p2, RrC14949_p1, RrC1495_p4, RrC149_p5, RrC14_p16, RrC15004_p1, RrC15018_p1, RrC15052_p1, RrC1505_p3, RrC1508_p2, RrC1508_p3, RrC1513_p3, RrC1516_p4, RrC15178_p2, RrC15195_p2, RrC1519_p3, RrC1519_p5,
RrC1520_p6, RrC1520_p7, RrC1526_p3, RrC15322_p1, RrC15324_p1, RrC15333_p1, RrC15342_p1, RrC15460_p1, RrC154_p6, RrC15549_p2, RrC1554_p5, RrC15555_p1, RrC15620_p1, RrC15633_p1, RrC1568_p1, RrC1568_p2, RrC1568_p3, RrC15702_p1, RrC1571_p1, RrC15733_p1, RrC1573_p1, RrC1575_p6, RrC15760_p1, RrC15769_p2, RrC1576_p1,
RrC15860_p2, RrC15869_p1, RrC1590_p2, RrC1594_p2, RrC15957_p1, RrC16002_p2, RrC1601_p3, RrC1602_p3, RrC1602_p4, RrC1605_p4, RrC160_p3, RrC1611_p3, RrC1621_p4, RrC16398_p1, RrC163_p4, RrC1653_p1, RrC16543_p1, RrC16589_p1, RrC1658_p2, RrC1661_p3, RrC1668_p3, RrC166_p7, RrC16717_p2, RrC16729_p1, RrC16857_p1,
RrC16_p3, RrC1700_p3, RrC17065_p2, RrC1708_p2, RrC170_p12, RrC17138_p1, RrC17148_p1, RrC1714_p1, RrC1717_p1, RrC1717_p3, RrC171_p10, RrC17242_p2, RrC17247_p1, RrC17380_p1, RrC1738_p4, RrC17440_p1, RrC1746_p1, RrC17479_p1, RrC17479_p2, RrC17480_p2, RrC17502_p1, RrC1754_p4, RrC17587_p1, RrC17618_p1, RrC17668_p2,
RrC1766_p1, RrC1768_p3, RrC17714_p2, RrC17752_p1, RrC17784_p1, RrC17805_p1, RrC1780_p2, RrC17821_p3, RrC17823_p1, RrC17844_p1, RrC17936_p1, RrC17_p6, RrC180_p2, RrC1812_p3, RrC1814_p4, RrC1823_p5, RrC1826_p1, RrC1829_p7, RrC182_p2, RrC1830_p2, RrC1830_p3, RrC18420_p1, RrC1845_p2, RrC1850_p2, RrC18529_p1,
RrC1852_p1, RrC1852_p2, RrC1865_p5, RrC18663_p1, RrC18699_p1, RrC186_p5, RrC1876_p3, RrC1878_p4, RrC18821_p1, RrC1886_p3, RrC1892_p1, RrC18965_p1, RrC19082_p1, RrC190_p4, RrC190_p9, RrC19104_p1, RrC19125_p2, RrC1917_p2, RrC19239_p1, RrC1924_p6, RrC192_p3, RrC19369_p1, RrC19372_p1, RrC19407_p1, RrC1950_p6,
RrC1956_p3, RrC1963_p5, RrC19701_p1, RrC19730_p1, RrC1980_p3, RrC19888_p1, RrC19889_p1, RrC198_p1, RrC1993_p2, RrC19953_p1, RrC1995_p2, RrC1997_p1, RrC1_p27, RrC200_p9, RrC2014_p3, RrC2020_p2, RrC2021_p4, RrC20276_p1, RrC2031_p4, RrC2031_p5, RrC20417_p1, RrC20421_p1, RrC2050_p2, RrC20514_p1, RrC20521_p2,
RrC20576_p1, RrC20577_p1, RrC2059_p1, RrC20636_p1, RrC2067_p1, RrC2077_p1, RrC20860_p1, RrC2090_p2, RrC20927_p1, RrC2092_p1, RrC20950_p2, RrC2095_p2, RrC2096_p5, RrC2096_p6, RrC20_p17, RrC2107_p1, RrC21110_p1, RrC21143_p1, RrC21180_p1, RrC2119_p1, RrC21214_p1, RrC21228_p1, RrC21279_p1, RrC2129_p1, RrC2132_p1,
RrC21342_p2, RrC2139_p2, RrC21409_p1, RrC21540_p2, RrC2175_p1, RrC21765_p1, RrC217_p5, RrC217_p8, RrC2180_p1, RrC21822_p1, RrC21865_p1, RrC21884_p1, RrC218_p9, RrC2199_p2, RrC21_p7, RrC21_p9, RrC22041_p1, RrC22127_p1, RrC2213_p3, RrC2214_p6, RrC22160_p1, RrC2222_p4, RrC22295_p1, RrC222_p6, RrC22334_p1,
RrC2236_p1, RrC22524_p1, RrC22538_p1, RrC2254_p7, RrC22671_p1, RrC22672_p1, RrC22676_p1, RrC22684_p1, RrC2269_p2, RrC227_p8, RrC22859_p1, RrC2286_p1, RrC2290_p5, RrC2292_p5, RrC22936_p1, RrC2300_p6, RrC2303_p4, RrC2313_p3, RrC2329_p1, RrC23307_p1, RrC2342_p2, RrC23437_p2, RrC23513_p1, RrC2356_p2, RrC2358_p2,
RrC23647_p1, RrC23671_p1, RrC236_p5, RrC23797_p2, RrC23831_p1, RrC2395_p3, RrC2397_p3, RrC23_p7, RrC23_p8, RrC2400_p4, RrC2400_p5, RrC2403_p3, RrC24090_p1, RrC240_p6, RrC2413_p3, RrC2424_p1, RrC2428_p1, RrC24330_p1, RrC24401_p2, RrC2440_p1, RrC2448_p1, RrC2451_p4, RrC2451_p5, RrC2456_p5, RrC246_p5,
RrC24735_p1, RrC247_p4, RrC248_p5, RrC24910_p1, RrC249_p12, RrC24_p5, RrC25040_p1, RrC25081_p1, RrC2514_p1, RrC2530_p3, RrC2532_p3, RrC2539_p3, RrC2545_p3, RrC25501_p1, RrC2556_p3, RrC25598_p1, RrC2559_p3, RrC256_p1, RrC2597_p2, RrC25_p1, RrC25_p10, RrC2600_p3, RrC2605_p3, RrC261_p3, RrC262_p4,
RrC26337_p1, RrC2637_p1, RrC2657_p1, RrC26696_p1, RrC2670_p2, RrC26753_p1, RrC267_p4, RrC2681_p1, RrC2681_p4, RrC2682_p2, RrC2701_p4, RrC27044_p1, RrC270_p2, RrC270_p4, RrC2719_p3, RrC271_p1, RrC27258_p1, RrC27266_p1, RrC2729_p5, RrC2729_p8, RrC27313_p1, RrC274_p5, RrC2763_p4, RrC2778_p1, RrC2779_p2,
RrC2783_p2, RrC2783_p3, RrC2802_p1, RrC2803_p2, RrC2804_p6, RrC2805_p1, RrC28138_p1, RrC28167_p1, RrC281_p7, RrC2825_p4, RrC2837_p1, RrC2857_p2, RrC28794_p1, RrC2883_p3, RrC2887_p2, RrC288_p3, RrC288_p4, RrC2903_p4, RrC2929_p3, RrC2936_p4, RrC2937_p3, RrC2947_p4, RrC29517_p1, RrC29768_p1, RrC2983_p2,
RrC3008_p3, RrC3014_p1, RrC30173_p1, RrC3017_p2, RrC30180_p1, RrC303_p8, RrC30471_p1, RrC304_p4, RrC3057_p1, RrC3058_p4, RrC30715_p1, RrC3072_p4, RrC307_p5, RrC3080_p1, RrC308_p3, RrC308_p5, RrC3090_p1, RrC309_p1, RrC3101_p4, RrC311_p10, RrC31336_p1, RrC31447_p1, RrC3144_p4, RrC3147_p1, RrC3149_p1,
RrC3153_p7, RrC31640_p1, RrC3172_p2, RrC31755_p1, RrC3180_p3, RrC3191_p2, RrC32007_p1, RrC32048_p1, RrC32128_p1, RrC32170_p1, RrC3223_p3, RrC32290_p1, RrC3229_p3, RrC3233_p1, RrC3248_p5, RrC324_p3, RrC3253_p2, RrC3253_p6, RrC32562_p1, RrC325_p7, RrC3260_p1, RrC326_p2, RrC326_p3, RrC3285_p1, RrC3296_p2,
RrC32_p10, RrC32_p2, RrC3301_p2, RrC332_p2, RrC3343_p4, RrC3351_p3, RrC33578_p1, RrC335_p7, RrC3360_p1, RrC3382_p2, RrC33902_p1, RrC33_p5, RrC3442_p2, RrC3443_p3, RrC3444_p3, RrC344_p6, RrC3467_p3, RrC346_p7, RrC3480_p2, RrC3485_p3, RrC34_p3, RrC3504_p3, RrC3513_p3, RrC3521_p3, RrC3529_p2,
RrC3529_p3, RrC35363_p1, RrC35394_p1, RrC3539_p4, RrC3544_p1, RrC3549_p1, RrC35594_p1, RrC3562_p1, RrC35724_p1, RrC3581_p1, RrC3596_p2, RrC359_p8, RrC36121_p1, RrC3614_p2, RrC3616_p1, RrC3621_p2, RrC3624_p2, RrC36415_p1, RrC3648_p1, RrC365_p11, RrC3669_p3, RrC366_p6, RrC3678_p2, RrC3681_p2, RrC3683_p3,
RrC36_p10, RrC36_p3, RrC37041_p1, RrC3704_p4, RrC370_p4, RrC3712_p1, RrC3712_p2, RrC37333_p1, RrC3739_p4, RrC3751_p3, RrC3752_p2, RrC3752_p3, RrC37651_p1, RrC3767_p2, RrC3769_p4, RrC376_p9, RrC3773_p3, RrC37919_p1, RrC3796_p1, RrC379_p5, RrC3806_p3, RrC3824_p1, RrC3869_p3, RrC3871_p2, RrC38746_p1,
RrC3875_p1, RrC3877_p4, RrC387_p1, RrC38_p12, RrC3903_p3, RrC3905_p1, RrC390_p7, RrC3912_p2, RrC3917_p1, RrC391_p3, RrC3933_p5, RrC3946_p6, RrC394_p2, RrC394_p6, RrC3953_p3, RrC396_p8, RrC3972_p2, RrC3984_p2, RrC4007_p3, RrC4023_p3, RrC4034_p2, RrC406_p2, RrC4073_p4, RrC407_p9, RrC40_p3,
RrC4125_p1, RrC4126_p2, RrC4130_p3, RrC413_p11, RrC41537_p1, RrC4157_p3, RrC4179_p1, RrC4196_p2, RrC41_p8, RrC42082_p1, RrC4243_p2, RrC4253_p2, RrC4253_p3, RrC4258_p1, RrC4270_p2, RrC4296_p2, RrC4304_p1, RrC4321_p3, RrC43363_p1, RrC43440_p1, RrC4345_p2, RrC4350_p1, RrC435_p5, RrC43619_p1, RrC436_p8,
RrC4395_p1, RrC4395_p2, RrC4395_p4, RrC439_p1, RrC439_p3, RrC4402_p4, RrC4417_p1, RrC441_p2, RrC442_p7, RrC4433_p3, RrC4435_p2, RrC4447_p4, RrC44558_p1, RrC445_p3, RrC44620_p1, RrC450_p5, RrC4529_p2, RrC4539_p3, RrC4543_p2, RrC45454_p1, RrC4548_p3, RrC454_p6, RrC455_p7, RrC4567_p2, RrC456_p4,
RrC45_p12, RrC4607_p1, RrC46136_p1, RrC46138_p1, RrC46174_p1, RrC4621_p1, RrC4628_p2, RrC4635_p1, RrC4638_p1, RrC463_p10, RrC463_p3, RrC4644_p1, RrC464_p3, RrC4650_p2, RrC465_p2, RrC4666_p3, RrC467_p4, RrC468_p5, RrC4692_p1, RrC4702_p3, RrC4732_p1, RrC474_p2, RrC475_p4, RrC4766_p2, RrC4766_p5,
RrC4772_p3, RrC477_p1, RrC4812_p3, RrC481_p1, RrC484_p5, RrC4850_p5, RrC4917_p3, RrC4924_p5, RrC4934_p3, RrC493_p1, RrC4987_p1, RrC4987_p2, RrC4_p15, RrC4_p2, RrC5019_p1, RrC5027_p3, RrC502_p1, RrC5034_p3, RrC5054_p1, RrC505_p3, RrC5062_p3, RrC506_p8, RrC5075_p1, RrC5080_p3, RrC50838_p1,
RrC5087_p2, RrC5089_p4, RrC509_p5, RrC509_p6, RrC50_p1, RrC50_p5, RrC50_p9, RrC5119_p2, RrC5125_p2, RrC5127_p3, RrC512_p2, RrC515_p1, RrC5161_p2, RrC5179_p2, RrC5185_p1, RrC5208_p2, RrC5219_p3, RrC5239_p1, RrC5246_p4, RrC524_p5, RrC524_p6, RrC5252_p1, RrC525_p4, RrC525_p5, RrC5264_p2,
RrC5294_p2, RrC52_p6, RrC530_p12, RrC5310_p4, RrC5312_p1, RrC5316_p1, RrC5327_p2, RrC53696_p1, RrC538_p5, RrC538_p6, RrC538_p7, RrC539_p7, RrC54072_p1, RrC54231_p1, RrC5423_p2, RrC5438_p1, RrC5475_p5, RrC5492_p2, RrC55131_p1, RrC5519_p1, RrC5524_p1, RrC5540_p2, RrC5561_p3, RrC556_p8, RrC5590_p3,
RrC559_p4, RrC55_p15, RrC561_p5, RrC56321_p1, RrC5687_p1, RrC568_p7, RrC5707_p2, RrC5724_p2, RrC57377_p1, RrC5741_p1, RrC5742_p4, RrC574_p2, RrC5757_p2, RrC5764_p1, RrC5777_p4, RrC5779_p1, RrC5786_p1, RrC5800_p1, RrC5801_p4, RrC5817_p3, RrC5821_p2, RrC5894_p2, RrC58_p3, RrC5909_p1, RrC590_p9,
RrC5927_p3, RrC5927_p4, RrC5942_p4, RrC5945_p3, RrC5950_p1, RrC5952_p2, RrC5964_p2, RrC5968_p1, RrC5971_p1, RrC5996_p1, RrC59_p6, RrC6005_p1, RrC6021_p1, RrC6027_p3, RrC6032_p1, RrC6071_p2, RrC6079_p1, RrC6125_p1, RrC612_p3, RrC6132_p1, RrC6136_p1, RrC613_p2, RrC614_p4, RrC616_p4, RrC618_p5,
RrC6194_p2, RrC61_p9, RrC6204_p3, RrC620_p1, RrC6235_p1, RrC6235_p2, RrC6244_p2, RrC6248_p2, RrC6298_p1, RrC62_p8, RrC6316_p1, RrC6318_p3, RrC631_p2, RrC632_p10, RrC6340_p1, RrC6344_p2, RrC6347_p1, RrC635_p4, RrC6379_p2, RrC63_p3, RrC6408_p3, RrC6409_p3, RrC6428_p1, RrC6452_p2, RrC645_p10,
RrC6471_p2, RrC6482_p1, RrC6508_p1, RrC6546_p2, RrC6577_p2, RrC6587_p1, RrC6596_p2, RrC6615_p2, RrC6629_p1, RrC6632_p3, RrC6655_p3, RrC6661_p2, RrC666_p5, RrC6701_p1, RrC6706_p2, RrC6715_p1, RrC6716_p2, RrC6734_p1, RrC6734_p2, RrC674_p8, RrC678_p4, RrC6790_p3, RrC6811_p1, RrC6814_p1, RrC6817_p2,
RrC6848_p2, RrC6886_p2, RrC688_p7, RrC6898_p2, RrC6919_p1, RrC691_p2, RrC691_p3, RrC6957_p3, RrC6957_p4, RrC6965_p1, RrC6966_p2, RrC699_p4, RrC6_p2, RrC701_p9, RrC7044_p2, RrC705_p2, RrC7066_p1, RrC7100_p1, RrC7113_p3, RrC7118_p1, RrC7120_p4, RrC7139_p1, RrC7144_p1, RrC715_p5, RrC7173_p3,
RrC719_p6, RrC720_p6, RrC721_p4, RrC7247_p1, RrC724_p3, RrC7250_p1, RrC7265_p1, RrC7265_p2, RrC729_p2, RrC72_p4, RrC7303_p2, RrC7309_p3, RrC7320_p1, RrC7328_p2, RrC7335_p2, RrC733_p1, RrC7343_p2, RrC7382_p1, RrC7396_p2, RrC742_p1, RrC7460_p2, RrC7460_p4, RrC7465_p2, RrC7470_p1, RrC7483_p1,
RrC748_p4, RrC7504_p3, RrC7510_p1, RrC7517_p2, RrC7546_p1, RrC7552_p1, RrC7569_p1, RrC7604_p3, RrC7625_p1, RrC7666_p1, RrC7680_p1, RrC768_p2, RrC7736_p2, RrC7741_p1, RrC7754_p1, RrC7793_p1, RrC7798_p2, RrC779_p5, RrC7812_p2, RrC7816_p1, RrC781_p1, RrC7821_p1, RrC7844_p2, RrC7892_p2, RrC7916_p2,
RrC7918_p3, RrC791_p7, RrC792_p4, RrC793_p4, RrC7940_p2, RrC7945_p2, RrC7949_p1, RrC7969_p1, RrC79_p2, RrC7_p16, RrC801_p6, RrC8020_p2, RrC8020_p3, RrC8036_p4, RrC8051_p1, RrC8067_p2, RrC8072_p1, RrC8079_p2, RrC8097_p1, RrC8120_p3, RrC8125_p1, RrC8129_p2, RrC815_p6, RrC8164_p2, RrC816_p4,
RrC816_p5, RrC8174_p1, RrC8182_p3, RrC8203_p1, RrC8219_p1, RrC827_p2, RrC8312_p1, RrC8348_p1, RrC8351_p1, RrC8351_p2, RrC8372_p2, RrC8386_p2, RrC838_p3, RrC83_p11, RrC840_p2, RrC841_p3, RrC841_p5, RrC8462_p1, RrC8466_p1, RrC8475_p3, RrC847_p2, RrC847_p6, RrC8480_p1, RrC8501_p1, RrC8506_p3,
RrC852_p6, RrC8545_p1, RrC8545_p2, RrC8547_p3, RrC8547_p4, RrC8652_p2, RrC866_p2, RrC8679_p2, RrC867_p9, RrC8682_p1, RrC8723_p3, RrC8727_p1, RrC8731_p2, RrC8782_p1, RrC8824_p1, RrC8852_p1, RrC8914_p2, RrC8930_p2, RrC8937_p1, RrC8980_p1, RrC8998_p1, RrC8_p10, RrC9018_p1, RrC901_p4, RrC9021_p1,
RrC908_p10, RrC9095_p1, RrC9123_p2, RrC9131_p2, RrC9135_p1, RrC914_p6, RrC91_p6, RrC9218_p3, RrC9331_p1, RrC9332_p1, RrC9332_p2, RrC9334_p2, RrC934_p2, RrC935_p3, RrC9373_p2, RrC9374_p1, RrC938_p5, RrC9392_p3, RrC9414_p2, RrC941_p5, RrC941_p6, RrC942_p3, RrC9435_p2, RrC9464_p1, RrC947_p6,
RrC950_p4, RrC951_p5, RrC951_p7, RrC9528_p1, RrC9544_p1, RrC9547_p1, RrC9571_p1, RrC9571_p2, RrC958_p2, RrC9601_p1, RrC9602_p3, RrC9612_p2, RrC961_p2, RrC9687_p2, RrC9723_p1, RrC973_p3, RrC976_p2, RrC976_p3, RrC9781_p2, RrC9799_p3, RrC9803_p1, RrC9803_p2, RrC983_p2, RrC9857_p1, RrC9888_p1,
RrC9894_p2, RrC9900_p1, RrC990_p5, RrC9917_p1, RrC9925_p1, RrC9957_p1, RrC9957_p2, RrC9979_p2
